Protein translocation > peroxisome > importomer translocation system > cargo-receptor docking complex
Lonicera japonica, MapMan bin assignment (PLAZA 5.0)

Identifier: 23.4.1.2
Parent bin: Protein translocation > peroxisome > importomer translocation system
Child terms with annotated genes: Protein translocation > peroxisome > importomer translocation system > cargo-receptor docking complex > component Pex13 (1); Protein translocation > peroxisome > importomer translocation system > cargo-receptor docking complex > component Pex14 (3)

Protein translocation > peroxisome > importomer translocation system > cargo-receptor docking complex > component Pex13 (1):
Lj2C1109G11

Protein translocation > peroxisome > importomer translocation system > cargo-receptor docking complex > component Pex14 (3):
Lj5C124G9, Lj9A449G50, Lj9A449T48
